L-phenylalanine degradation in Kribbella capetownensis

Class: Amino-acid degradation. Proteins placed by automatic annotation (unreviewed entries).

Other members. Genes: fahA (E0H75_32505, A0A4R0JEM1)
